# Vesicle trafficking > exocytic trafficking > exocytosis regulation > Exocyst-associated SCD complex > component SCD2

Organism: Cucumis sativus L.
Source: MapMan bin assignment (PLAZA 5.0)

Genes assigned to this bin (3):
- CsaV3_1G009890
- CsaV3_6G007810
- CsaV3_2G004520

Identifier: 22.5.2.1.2
Parent bin: Vesicle trafficking > exocytic trafficking > exocytosis regulation > Exocyst-associated SCD complex
